MapMan bin: Vesicle trafficking > endocytic trafficking > ESCRT-mediated sorting > ESCRT-III complex > component VPS32/SNF7
Species: Tripterygium wilfordii
Database: MapMan bin assignment (PLAZA 5.0)
Identifier: 22.4.1.3.2
Parent bin: Vesicle trafficking > endocytic trafficking > ESCRT-mediated sorting > ESCRT-III complex

Genes assigned to this bin (4):
TWI34G0555, TWI32G1212, TWI63G1284, TWI34G0255
